Phospholipid metabolism in Pseudomonas brassicacearum

Class: Lipid metabolism. Proteins placed by automatic annotation (unreviewed entries).

Member: acyl phosphate:glycerol-3-phosphate acyltransferase (EC 2.3.1.275). Genes: plsY (BK659_05175, A0A423HB39), plsY (BK660_09010, A0A423I9X4)
  an acyl phosphate + sn-glycerol 3-phosphate = a 1-acyl-sn-glycero-3-phosphate + phosphate [RHEA:34075]
Member: phosphate acyltransferase (EC 2.3.1.274). Genes: plsX (BK659_00125, A0A423HE88), plsX (BK660_07050, A0A423ICV2)
  a fatty acyl-[ACP] + phosphate = an acyl phosphate + holo-[ACP] [RHEA:42292]
